Organism: Carpinus fangiana
Source: MapMan bin assignment (PLAZA 5.0)

Genes assigned to this bin (3):
- Cfa020502
- Cfa020009
- Cfa020011

MapMan bin: Nutrient uptake > metal homeostasis > iron > regulation > bHLH-Ib-class iron/copper homeostasis regulator
Identifier: 25.4.2.1.6
Parent bin: Nutrient uptake > metal homeostasis > iron > regulation
